Menaquinone biosynthesis in Halomonas salipaludis

Class: Quinol/quinone metabolism. Proteins placed by automatic annotation (unreviewed entries).

Sub-pathway: menaquinol from 1,4-dihydroxy-2-naphthoate
Step 2 of 2: demethylmenaquinone methyltransferase (EC 2.1.1.163); 2-methoxy-6-polyprenyl-1,4-benzoquinol methylase (EC 2.1.1.201). Genes: ubiE (CK498_13740, A0A2A2EUK5)
  a 2-demethylmenaquinol + S-adenosyl-L-methionine = a menaquinol + S-adenosyl-L-homocysteine + H(+) [RHEA:42640]
  a 2-methoxy-6-(all-trans-polyprenyl)benzene-1,4-diol + S-adenosyl-L-methionine = a 5-methoxy-2-methyl-3-(all-trans-polyprenyl)benzene-1,4-diol + S-adenosyl-L-homocysteine + H(+) [RHEA:28286]
